One subsystem of EMBL GEMs Leptonema illini DSM 21528, a genome-scale metabolic model of Leptonema illini DSM 21528: 4 reactions and 7 genes.
The model file names no subsystems; reactions are grouped by the subsystem or pathway that their identifiers have in BiGG, VMH, KEGG or MetaCyc, so a group may be only a fragment of its pathway.

1. Glutamine synthetase, EC 6.3.1.2
   ATP + L-Glutamate + Ammonium → ADP + L-Glutamine + H+ + Phosphate  (cytosol)
   Genes: WP_002772870.1 or WP_002775359.1

2. Glutamate synthase (NADPH), EC 1.4.1.13
   2-Oxoglutarate + L-Glutamine + H+ + NADPH → 2 L-Glutamate + NADP+  (cytosol)
   Genes: (WP_002771451.1 and WP_002772978.1) or (WP_002772978.1 and WP_002772979.1)

3. Glutamate dehydrogenase  NAD, EC 1.4.1.4
   L-Glutamate + H2O + NAD+ → 2-Oxoglutarate + H+ + NADH + Ammonium  (cytosol)
   Genes: WP_052608222.1

4. Glutamate dehydrogenase (NADP), EC 1.4.1.4
   L-Glutamate + H2O + NADP+ ⇌ 2-Oxoglutarate + H+ + NADPH + Ammonium  (cytosol)
   Genes: WP_002770541.1

Genes: WP_002772870.1, WP_002775359.1, WP_052608222.1, WP_002770541.1, WP_002771451.1, WP_002772978.1, WP_002772979.1

Subsystem: Glutamate metabolism